# 922994 targets

Organism: Arabidopsis lyrata
Source: PlantRegMap
Method: promoter motif matches that lie in conserved elements or pass the FunTFBS conservation filter

Targets with a functional binding site (FunTFBS) (196):
311431 311459 312054 313369 316221 316612 317013 317312 317848 318682 323669 323927 326334 327471 329873 331550 332000 332565 332808 335256 336050 338459 339148 343571 350922
351372 352198 353102 358061 359035 470308 471087 471142 471329 471354 471685 471936 472070 472233 472743 472744 472917 473074 473075 473159 474043 474388 474447 474703 474819
474897 475099 475189 475364 476039 476633 477298 477335 477504 478824 478826 479167 479168 479215 479245 479266 479732 480003 480508 480865 481036 481152 481432 481885 482183
482372 482511 482563 482724 482844 483324 483683 483735 484195 485214 485364 485594 485612 485874 486090 486205 486206 486521 486615 486617 487306 487448 487829 488052 489298
490399 490831 491108 491224 491342 491382 491486 491646 492106 492911 493043 493100 493178 493412 493991 495700 495958 495961 495966 496130 497166 888624 893998 900542 900998
901398 903004 903266 904239 905294 905653 905917 908220 908399 909840 915237 915876 917563 917651 917652 921939 926706 926953 927522 927538 927661 928964 929682 930748 930924
931308 931330 934247 934288 934330 934382 935009 935374 935540 936415 936544 937776 938102 938177 938241 938326 938432 938606 938727 939031 939468 939759 939998 940606 941071
941879 942815 942945 943031 943760 943869 944003 944034 944141 945268 948401 949118 949525 949638 949661 950270 950385 950977 951075 951178 951726

Targets with a motif in a conserved element (903):
311286 311525 311964 312030 312408 312664 312791 312922 313028 314037 315035 315042 315436 316069 316118 316721 316768 316796 316857 316927 316941 317389 317726 317764 317774
317804 317922 317971 317994 319438 319460 319461 319534 319606 320007 320067 320242 320281 320567 320982 321394 322384 322443 322448 322696 323036 323132 323502 323586 323930
324018 324619 324620 324943 325029 325054 325857 326110 326738 326979 327304 327776 327819 328154 328588 329112 329509 329621 330015 330484 330667 331045 331395 331733 331859
332111 332244 332329 332390 332601 333224 333664 335126 335306 335514 336994 339423 339443 339769 339887 340538 340760 340841 341449 342565 343134 343509 343891 346362 346389
346451 346452 346453 346455 347271 347509 349127 349318 349833 350119 350872 352144 353398 353623 353917 354188 354635 355133 355453 355547 355779 357447 357492 357610 358320
358554 358729 359111 470051 470083 470088 470233 470234 470240 470271 470470 470596 470597 470695 470815 470845 470848 470889 470899 470900 471258 471351 471352 471398 471447
471522 471564 471668 471939 471960 472093 472218 472263 472374 472398 472410 472463 472531 472693 472972 473256 473274 473339 473506 473574 473703 473830 474002 474153 474340
474375 474413 474658 474944 474999 475057 475074 475110 475142 475251 475269 475376 475431 475783 476038 476146 476148 476156 476192 476200 476244 476296 476300 476333 476532
476544 476570 476571 476589 476701 476734 476776 476817 476881 476912 477028 477193 477251 477291 477320 477332 477366 477495 477510 477514 477563 477590 477605 477606 477678
477694 477812 477867 477894 477918 477932 477939 477966 477974 478009 478051 478079 478080 478183 478217 478282 478286 478294 478355 478443 478737 478749 478773 478958 478996
479057 479137 479156 479182 479249 479309 479336 479356 479404 479436 479452 479491 479518 479639 479722 479911 480174 480175 480227 480346 480375 480488 480553 480752 480753
480760 480941 480991 481003 481030 481046 481065 481178 481204 481219 481378 481536 481677 481687 481719 481807 482011 482017 482215 482315 482339 482441 482460 482461 482470
482594 482716 482846 482876 482892 482921 482933 483001 483031 483038 483092 483192 483318 483386 483415 483427 483491 483603 483690 483774 483803 483824 483834 483969 484005
484096 484148 484191 484333 484370 484422 484438 484550 484968 485240 485242 485276 485313 485388 485410 485551 485604 485748 485760 485854 485868 485877 485893 485977 485985
486116 486150 486315 486318 486407 486553 486577 486578 486924 487009 487264 487332 487366 487414 487428 487451 487477 487481 487536 487679 487692 487696 487703 487754 487793
487963 488014 488115 488152 488199 488201 488236 488330 488367 488501 488533 488603 488629 488653 488760 488788 488877 488878 488888 488891 488893 488897 489037 489087 489205
489289 489361 489362 489574 489606 489648 489689 489810 489817 489910 490265 490270 490276 490316 490436 490508 490509 490588 490619 490680 490755 490823 490856 490872 490969
490979 491053 491075 491252 491288 491303 491329 491683 491780 491815 491816 491981 492124 492216 492272 492273 492274 492350 492423 492611 492783 492810 492869 492871 492887
492955 493170 493301 493377 493483 493541 493618 494100 494201 494484 494541 494602 494617 494659 494684 494824 494942 495042 495046 495081 495082 495092 495170 495179 495185
495409 495420 495568 495572 495607 495621 495766 495829 495917 495973 496014 496108 496285 496297 496427 496448 496533 496535 496546 496564 496584 496649 496670 496682 496683
496690 496742 496889 497011 887599 888198 888770 888858 889153 890140 890214 890595 890688 891234 892272 892895 893017 893389 894371 894853 895182 895488 895553 896342 896469
896474 896656 897155 897247 897698 897839 897900 897920 899620 899731 899984 900413 900511 901060 901241 901326 901385 901436 901830 901971 902143 902514 902531 902576 903949
904129 905698 905913 906210 906699 906834 907461 908032 908599 908864 909169 909505 909633 909736 909785 910096 910368 910369 910550 911029 911053 911640 911684 912222 912549
912582 912598 912607 913068 913356 913449 913657 913866 914276 915270 915392 915783 915870 915977 916479 917793 917815 917892 918021 918538 918726 919108 919164 919226 919333
919388 919476 919585 919625 919812 919890 920022 920142 920387 920458 920522 920561 920571 920672 920744 921003 921022 921153 921244 921531 921634 921775 921800 921869 922127
922159 922256 922353 922436 922906 922937 922941 922978 922996 923075 923155 923204 923338 923636 923649 923651 923739 924071 924111 924117 924165 924484 924667 924687 924738
925035 925202 925827 926296 926394 926497 926527 926567 926590 926613 926719 926871 926945 926972 926998 927007 927059 927083 927139 927169 927270 927290 927476 927508 927565
927596 927597 927816 927851 927852 927902 927993 928106 928208 928241 928336 928475 928476 928513 928539 928663 928719 928723 928793 928923 928962 929222 929307 929397 929509
929544 929584 929585 929617 929618 929675 929690 929724 929776 929841 929889 930298 930439 930537 930770 930902 930907 930917 930934 930994 931049 931131 931271 931346 931405
931437 931493 931532 931769 932005 932028 932055 932059 932181 932182 932189 932206 932458 932607 932821 933228 933688 933869 933942 933950 933983 933986 934136 934426 934533
934580 934610 934718 934984 934985 935099 935260 935619 935623 935625 935630 935858 936277 937138 937278 937638 937642 937677 937893 938084 938089 938194 938312 938330 938472
938484 938542 938592 938877 939179 939208 939210 939254 939440 939441 939472 939482 939699 939745 939859 939900 939904 939966 939973 940070 940072 940271 940289 940290 940652
940670 940683 940821 940836 940873 940949 941038 941166 941174 941278 941442 941476 941545 941687 941736 941995 942024 942357 942358 942506 942719 942896 942971 942976 942977
942978 943062 943471 943542 943606 943775 943791 943792 943987 943995 944190 944205 944342 944404 944429 944516 944597 944709 944722 944731 944750 944778 945110 945158 945184
945375 945396 945441 945578 945603 945626 945678 946047 946418 946724 946845 946991 947127 947402 947487 947904 948218 948708 948717 949022 949039 949040 949044 949390 949847
949862 949887 949937 949952 950332 950365 950366 950416 950526 950837 950859 950983 951254 951257 951297 951309 951310 951366 951380 951435 951500 951505 951584 951776 951932
952002 952276 952620
